Acetyl-CoA biosynthesis in Jeotgalibaca arthritidis

Class: Metabolic intermediate biosynthesis. Proteins placed by automatic annotation (unreviewed entries).

Sub-pathway: acetyl-CoA from acetate
Step 1 of 2: acetate kinase (EC 2.7.2.1). Genes: ackA (G7057_09530, A0A6G7KBK8)
  acetate + ATP = acetyl phosphate + ADP [RHEA:11352]
